(R)-mevalonate degradation in Legionella sainthelensi

Class: Metabolic intermediate metabolism. Proteins placed by automatic annotation (unreviewed entries).

Sub-pathway: (S)-3-hydroxy-3-methylglutaryl-CoA from (R)-mevalonate
Step 1 of 1: hydroxymethylglutaryl-CoA reductase (EC 1.1.1.88). Genes: CAB17_15850 (A0A2H5FP79)
  (R)-mevalonate + 2 NAD(+) + CoA = (3S)-3-hydroxy-3-methylglutaryl-CoA + 2 NADH + 2 H(+) [RHEA:14833]
